Pathway: Arachidonic acid metabolism - Sander vitreus (walleye)
KEGG pathway svit00590
Organism: Sander vitreus (walleye) (Eukaryotes > Animals > Fishes > other Teleostei)
Derived from the reference map by orthology, which does not show that the pathway is active here.
Only part of this genome's gene assignments is listed here.
Class: Metabolism > Lipid metabolism

Reactions
- Phosphatidylcholine <=> Arachidonate. Phosphatidylcholine + H2O <=> 1-Acyl-sn-glycero-3-phosphocholine + Arachidonate (R01317, EC 3.1.1.4). Catalysed by secretory phospholipase A2: pla2g12a (144525225), 144527429, pla2g10 (144530093), 144531408; phospholipase B1, membrane-associated: 144533849; cytosolic phospholipase A2: pla2g4ab (144523184); calcium-independent phospholipase A2: pla2g6 (144533600).
- Arachidonate => Prostaglandin G2. Arachidonate + 2 Oxygen <=> Prostaglandin G2 (R01590, EC 1.14.99.1). Catalysed by prostaglandin-endoperoxide synthase 1: ptgs1 (144518539), 144530906; prostaglandin-endoperoxide synthase 2: ptgs2b (144523186).
- Prostaglandin G2 => Prostaglandin H2. Prostaglandin H2 + Acceptor + H2O <=> Prostaglandin G2 + Reduced acceptor (R00073, EC 1.14.99.1). Catalysed by prostaglandin-endoperoxide synthase 1: ptgs1, 144530906; prostaglandin-endoperoxide synthase 2: ptgs2b.
- Prostaglandin F2alpha => 15-Keto-prostaglandin F2alpha. Prostaglandin F2alpha + NAD+ <=> 15-Keto-prostaglandin F2alpha + NADH + H+ (R02683, EC 1.1.1.141). Catalysed by 15-hydroxyprostaglandin dehydrogenase (NAD): hpgd (144528277).
- Prostaglandin E2 => (5Z,13E)-11alpha-Hydroxy-9,15-dioxoprost-5,13-dienoate. Prostaglandin E2 + NAD+ <=> (5Z,13E)-11alpha-Hydroxy-9,15-dioxoprost-5,13-dienoate + NADH + H+ (R02580, EC 1.1.1.141). Catalysed by 15-hydroxyprostaglandin dehydrogenase (NAD): hpgd.
- (5Z,13E)-11alpha-Hydroxy-9,15-dioxoprost-5,13-dienoate => (5Z)-11alpha-Hydroxy-9,15-dioxoprostanoate. (5Z)-11alpha-Hydroxy-9,15-dioxoprostanoate + NAD+ <=> (5Z,13E)-11alpha-Hydroxy-9,15-dioxoprost-5,13-dienoate + NADH + H+ (R04556, EC 1.3.1.48). Catalysed by prostaglandin reductase 3: 144519983.
- (5Z,13E)-11alpha-Hydroxy-9,15-dioxoprost-5,13-dienoate => (5Z)-11alpha-Hydroxy-9,15-dioxoprostanoate. (5Z)-11alpha-Hydroxy-9,15-dioxoprostanoate + NADP+ <=> (5Z,13E)-11alpha-Hydroxy-9,15-dioxoprost-5,13-dienoate + NADPH + H+ (R04557, EC 1.3.1.48). Catalysed by prostaglandin reductase 3: 144519983.
- Prostaglandin E2 => Prostaglandin F2alpha. Prostaglandin F2alpha + NADP+ <=> Prostaglandin E2 + NADPH + H+ (R02581, EC 1.1.1.184, 1.1.1.189). Catalysed by carbonyl reductase 1: cbr1 (144531950).
- Arachidonate => 5(S)-HPETE. Arachidonate + Oxygen <=> 5(S)-HPETE (R01595, EC 1.13.11.34). Catalysed by arachidonate 5-lipoxygenase: alox5a (144532331).
- 5(S)-HPETE => Leukotriene A4. 5(S)-HPETE <=> Leukotriene A4 + H2O (R03058, EC 1.13.11.34). Catalysed by arachidonate 5-lipoxygenase: alox5a.
- Leukotriene A4 => Leukotriene B4. Leukotriene A4 + H2O <=> Leukotriene B4 (R03057, EC 3.3.2.6). Catalysed by leukotriene-A4 hydrolase: lta4h (144532479).
- Leukotriene B4 => 12-Keto-leukotriene B4. Leukotriene B4 + NAD+ <=> 12-Keto-leukotriene B4 + H+ + NADH (R03863, EC 1.3.1.48). Catalysed by prostaglandin reductase 3: 144519983.
- Leukotriene B4 => 12-Keto-leukotriene B4. Leukotriene B4 + NADP+ <=> 12-Keto-leukotriene B4 + H+ + NADPH (R03864, EC 1.3.1.48). Catalysed by prostaglandin reductase 3: 144519983.
- Leukotriene C4 => Leukotriene D4. Leukotriene C4 + H2O <=> Leukotriene D4 + L-Glutamate (R09875, EC 3.4.19.14). Catalysed by gamma-glutamyltranspeptidase / glutathione hydrolase / leukotriene-C4 hydrolase: ggt1a (144517942).
